One subsystem of EMBL GEMs Ruegeria pomeroyi DSS 3, a genome-scale metabolic model of Ruegeria pomeroyi DSS 3: 27 reactions and 23 genes.
The model file names no subsystems; reactions are grouped by the subsystem or pathway that their identifiers have in BiGG, VMH, KEGG or MetaCyc, so a group may be only a fragment of its pathway.

- Calcium [cytosol] + Sodium [periplasm] ⇌ Sodium [cytosol] + Calcium [periplasm]. Calcium / sodium antiporter (1:1), encoded by WP_011049318.1.
- Cadmium [periplasm] → Cadmium [cytosol]. Cadmium (+2) transport in via permease (no H+), no gene assigned.
- H+ [cytosol] + 2 Chloride [periplasm] → 2 Chloride [cytosol] + H+ [periplasm]. Chloride transport out via proton antiport (2:1) (periplasm), no gene assigned.
- Co2+ [periplasm] → Co2+ [cytosol]. Cobalt transport in via permease (no H+), no gene assigned.
- 4 Cu+ + 4 H+ + O2 → 4 Cu2+ + 2 H2O in the periplasm. Cuprous Oxidase (Cu+1) (EC 1.16.3), encoded by WP_011049351.1.
- Cu2+ [periplasm] → Cu2+ [cytosol]. Copper transport in via permease (no H+), no gene assigned.
- ATP [cytosol] + Cu2+ [cytosol] + H2O [cytosol] → ADP [cytosol] + H+ [cytosol] + Phosphate [cytosol] + Cu2+ [periplasm]. Copper (Cu+2) ABC transporter (periplasm) (EC 3.6.3.4), encoded by WP_011046543.1.
- Reduced FMN + Methanesulfonate + O2 → Formaldehyde + FMN + H+ + H2O + Sulfite in the cytosol. FMNH2-dependent monooxygenase (methanesulfonate) (EC 1.14.14.5), no gene assigned.
- Butanesulfonate + Reduced FMN + O2 → Butanal + FMN + H+ + H2O + Sulfite in the cytosol. FMNH2-dependent monooxygenase (butanesulfonate) (EC 1.14.14.5), no gene assigned.
- ATP [cytosol] + H2O [cytosol] + Fe2+ [periplasm] → ADP [cytosol] + Fe2+ [cytosol] + H+ [cytosol] + Phosphate [cytosol]. Iron (II) transport via ABC system (periplasm), encoded by WP_011047717.1 or WP_011048773.1.
- ATP [cytosol] + H2O [cytosol] + Fe-enterobactin [periplasm] → ADP [cytosol] + Fe-enterobactin [cytosol] + H+ [cytosol] + Phosphate [cytosol]. Fe-enterobactin transport via ABC system (periplasm) (EC 3.6.3.34), no gene assigned.
- 2 Fe-enterobactin + Reduced FMN → 2 Enterochelin + 2 Fe2+ + FMN + 2 H+ in the cytosol. Fe-enterobactin reduction (Fe(III)-unloading), no gene assigned.
- Enterochelin [periplasm] + H+ [periplasm] → H+ [cytosol] + Enterochelin [extracellular space]. Enterochelin transport (secretion periplasm), encoded by WP_011046982.1.
- 4 Fe2+ + 4 H+ + O2 → 4 Fe3+ + 2 H2O in the periplasm. Ferroxidase (EC 1.16.3.1), encoded by WP_011049351.1.
- ATP [cytosol] + H2O [cytosol] + Fe3+ [periplasm] → ADP [cytosol] + Fe3+ [cytosol] + H+ [cytosol] + Phosphate [cytosol]. Iron (III) transport via ABC system (periplasm to cytoplasm) (EC 3.6.3.30), encoded by WP_011049321.1 and WP_044028703.1 and WP_044028705.1.
- ATP [cytosol] + H2O [cytosol] + Molybdate [periplasm] → ADP [cytosol] + H+ [cytosol] + Molybdate [cytosol] + Phosphate [cytosol]. Molybdate transport via ABC system (periplasm) (EC 3.6.3.29), encoded by WP_011046447.1 and WP_011046448.1 and WP_011046449.1.
- Sodium [cytosol] + H+ [periplasm] → H+ [cytosol] + Sodium [periplasm]. Sodium transport out via proton antiport (cytoplasm to periplasm), encoded by WP_011046840.1 or WP_011047797.1 or WP_044028417.1.
- Ammonium [periplasm] ⇌ Ammonium [cytosol]. Ammonia reversible transport (periplasm), encoded by WP_044028286.1 (can also be spontaneous).
- H+ [periplasm] + Nitrite [periplasm] ⇌ H+ [cytosol] + Nitrite [cytosol]. Nitrite transport in via proton symport, reversible (periplasm), encoded by WP_011241960.1.
- O2 [periplasm] ⇌ O2 [cytosol]. O2 transport via diffusion (periplasm), spontaneous (no gene).
- ATP [cytosol] + H2O [cytosol] + Salmochelin-S4-Fe-III [periplasm] → ADP [cytosol] + H+ [cytosol] + Phosphate [cytosol] + Salmochelin-S4-Fe-III [cytosol]. Salmochelin S4 Fe III transport via ABC system periplasm, no gene assigned.
- Reduced FMN + 2 Salmochelin-S4-Fe-III → 2 Fe2+ + FMN + 2 H+ + 2 Salmochelin-S4 in the cytosol. Salmochelin S4 Fe III reduction Fe III unloading, no gene assigned.
- H+ [periplasm] + Salmochelin-S4 [periplasm] → H+ [cytosol] + Salmochelin-S4 [extracellular space]. Salmochelin S4 transport secretion periplasm, no gene assigned.
- ATP [cytosol] + H2O [cytosol] + Sulfate [periplasm] → ADP [cytosol] + H+ [cytosol] + Phosphate [cytosol] + Sulfate [cytosol]. Sulfate transport via ABC system (periplasm) (EC 3.6.3.25), encoded by WP_011046447.1 and WP_011046448.1 and WP_011046449.1.
- ATP [cytosol] + H2O [cytosol] + Zinc [periplasm] → ADP [cytosol] + H+ [cytosol] + Phosphate [cytosol] + Zinc [cytosol]. Zinc (Zn+2) transport via ABC system (periplasm) (EC 3.6.3.5), encoded by WP_011046733.1 and WP_044027949.1 and WP_044027950.1.
- H+ [periplasm] + Potassium [periplasm] → H+ [cytosol] + Potassium [cytosol]. Potassium transport in via proton symport (periplasm), encoded by WP_011047809.1 or (WP_011047091.1 and WP_011047809.1).
- Potassium [cytosol] + H+ [periplasm] → H+ [cytosol] + Potassium [periplasm]. Potassium transport out via proton antiport (periplasm), encoded by WP_011046840.1 or WP_011047161.1 or WP_011047797.1 or WP_044028417.1.

Subsystem: Inorganic Ion Transport and Metabolism